Streptomyces coelicolor JCM 4020
================================

Carbohydrate-active enzymes of this genome, by CAZy family (locus or protein name [GenBank protein]).
Taxonomy ID: 1902
Lineage: cellular organisms; Bacteria; Bacillati; Actinomycetota; Actinomycetes; Kitasatosporales; Streptomycetaceae; Streptomyces; Streptomyces albidoflavus group
Glycoside Hydrolases (GH) in 167 proteins; GlycosylTransferases (GT) in 64 proteins; Polysaccharide Lyases (PL) in 8 proteins; Carbohydrate Esterases (CE) in 13 proteins; Auxiliary Activitys (AA) in 7 proteins; Carbohydrate-Binding Modules (CBM) in 79 proteins

GH1 (5): JCM4020_75630 [BDD76943.1]; JCM4020_67520 [BDD76132.1]; JCM4020_29790 [BDD72359.1]; JCM4020_27050 [BDD72085.1]; JCM4020_11870 [BDD70567.1]
GH2 (5): JCM4020_63900 [BDD75770.1]; JCM4020_75090 [BDD76889.1]; JCM4020_07540 [BDD70134.1]; JCM4020_09600 [BDD70340.1]; JCM4020_11900 [BDD70570.1]
GH2+CBMnc+GH2 (1): JCM4020_66030 [BDD75983.1]
GH3 (10): JCM4020_67450 [BDD76125.1]; JCM4020_61880 [BDD75568.1]; JCM4020_60230 [BDD75403.1]; JCM4020_64590 [BDD75839.1]; JCM4020_57770 [BDD75157.1]; JCM4020_70290 [BDD76409.1]; JCM4020_04330 [BDD69813.1]; JCM4020_02790 [BDD69659.1]; JCM4020_29390 [BDD72319.1]; JCM4020_53510 [BDD74731.1]
GH4 (3): JCM4020_68130 [BDD76193.1]; JCM4020_05190 [BDD69899.1]; JCM4020_28380 [BDD72218.1]
GH5 (2): JCM4020_09490 [BDD70329.1]; JCM4020_04320 [BDD69812.1]
GH5+CBM10 (1): JCM4020_63920 [BDD75772.1]
GH5+CBM2 (1): JCM4020_05340 [BDD69914.1]
GH6 (2): JCM4020_30190 [BDD72399.1]; JCM4020_15880 [BDD70968.1]
GH9 (1): JCM4020_75900 [BDD76970.1]
GH10+CBM13 (1): JCM4020_60660 [BDD75446.1]
GH10+CBM2 (1): JCM4020_06560 [BDD70036.1]
GH11 (1): JCM4020_00800 (XlnC) [BDD69460.1]
GH11+CBM2 (1): JCM4020_24560 [BDD71836.1]
GH12 (1): JCM4020_57830 [BDD75163.1]
GH12+CBM2 (1): JCM4020_13150 [BDD70695.1]
GH13 (8): JCM4020_70080 [BDD76388.1]; JCM4020_62390 [BDD75619.1]; JCM4020_73380 [BDD76718.1]; JCM4020_73390 (Glge2) [BDD76719.1]; JCM4020_23890 [BDD71769.1]; JCM4020_39100 [BDD73290.1]; JCM4020_55570 [BDD74937.1]; JCM4020_55580 (Glge1) [BDD74938.1]
GH13+CBM20 (1): JCM4020_70180 [BDD76398.1]
GH13+CBM41+CBM41+CBM48+GH13 (1): JCM4020_23870 [BDD71767.1]
GH15 (4): JCM4020_10030 [BDD70383.1]; JCM4020_19760 [BDD71356.1]; JCM4020_19200 [BDD71300.1]; JCM4020_12570 [BDD70637.1]
GH16 (1): JCM4020_75810 [BDD76961.1]
GH16+CBM13 (1): JCM4020_07760 [BDD70156.1]
GH16+CBM6 (1): JCM4020_68080 [BDD76188.1]
GH18 (4): JCM4020_76390 [BDD77019.1]; JCM4020_15640 [BDD70944.1]; JCM4020_26770 [BDD72057.1]; JCM4020_46840 [BDD74064.1]
GH18+CBM5 (2): JCM4020_61700 [BDD75550.1]; JCM4020_15800 [BDD70960.1]
GH19 (1): JCM4020_04590 [BDD69839.1]
GH20 (4): JCM4020_05120 [BDD69892.1]; JCM4020_29660 [BDD72346.1]; JCM4020_31210 [BDD72501.1]; JCM4020_49720 [BDD74352.1]
GH23 (1): JCM4020_42610 [BDD73641.1]
GH25 (3): JCM4020_05720 [BDD69952.1]; JCM4020_54030 [BDD74783.1]; JCM4020_55830 [BDD74963.1]
GH27+CBM51 (1): JCM4020_02700 [BDD69650.1]
GH29 (1): JCM4020_02650 [BDD69645.1]
GH30+CBM13 (1): JCM4020_74070 [BDD76787.1]
GH31 (2): JCM4020_15300 [BDD70910.1]; JCM4020_11830 [BDD70563.1]
GH33 (2): JCM4020_67030 [BDD76083.1]; neuraminidase [BDD69395.1]
GH35 (2): JCM4020_65460 [BDD75926.1]; JCM4020_26040 [BDD71984.1]
GH36 (2): JCM4020_59430 [BDD75323.1]; JCM4020_02600 [BDD69640.1]
GH38 (1): JCM4020_09480 [BDD70328.1]
GH42 (2): JCM4020_74080 [BDD76788.1]; JCM4020_57810 [BDD75161.1]
GH43 (4): JCM4020_75830 [BDD76963.1]; JCM4020_75460 [BDD76926.1]; JCM4020_75040 [BDD76884.1]; JCM4020_26010 [BDD71981.1]
GH43+CBM91 (2): JCM4020_00890 [BDD69469.1]; JCM4020_20310 [BDD71411.1]
GH46 (2): JCM4020_06600 (fragment) [BDD70040.1]; JCM4020_21730 [BDD71553.1]
GH51 (2): JCM4020_26050 [BDD71985.1]; JCM4020_17260 [BDD71106.1]
GH55 (1): JCM4020_67420 [BDD76122.1]
GH63 (1): JCM4020_74940 [BDD76874.1]
GH64 (3): JCM4020_75640 [BDD76944.1]; JCM4020_75820 [BDD76962.1]; JCM4020_07020 [BDD70082.1]
GH65 (2): JCM4020_07070 [BDD70087.1]; JCM4020_05960 [BDD69976.1]
GH74+CBM2 (1): JCM4020_66920 [BDD76072.1]
GH75 (1): JCM4020_70680 [BDD76448.1]
GH76 (1): JCM4020_00520 [BDD69432.1]
GH77 (1): JCM4020_28250 [BDD72205.1]
GH78 (2): JCM4020_60220 [BDD75402.1]; JCM4020_03550 [BDD69735.1]
GH92 (1): JCM4020_09590 [BDD70339.1]
GH92+CBM6+CBM6+CBM6 (1): JCM4020_65730 [BDD75953.1]
GH93+CBM13 (1): JCM4020_11890 [BDD70569.1]
GH95 (2): JCM4020_57820 [BDD75162.1]; JCM4020_03290 [BDD69709.1]
GH101+CBM32 (1): JCM4020_65470 [BDD75927.1]
GH109 (1): JCM4020_05060 [BDD69886.1]
GH114 (2): JCM4020_05150 [BDD69895.1]; JCM4020_23270 [BDD71707.1]
GH125 (1): JCM4020_00450 [BDD69425.1]
GH127 (1): JCM4020_08670 (fragment) [BDD70247.1]
GH141 (1): JCM4020_03300 [BDD69710.1]
GH146 (1): JCM4020_03570 [BDD69737.1]
GH154 (1): JCM4020_06460 [BDD70026.1]
GH158+CBM32 (1): JCM4020_67440 [BDD76124.1]
GH171 (1): JCM4020_18360 [BDD71216.1]
GH176 (1): JCM4020_74950 [BDD76875.1]
GH178 (1): JCM4020_24800 [BDD71860.1]
GH184 (2): JCM4020_10730 [BDD70453.1]; JCM4020_52500 [BDD74630.1]
GHnc (15): JCM4020_65630 [BDD75943.1]; JCM4020_74600 (fragment) [BDD76840.1]; JCM4020_61340 [BDD75514.1]; JCM4020_03590 [BDD69739.1]; JCM4020_03560 [BDD69736.1]; JCM4020_24900 [BDD71870.1]; JCM4020_21500 [BDD71530.1]; JCM4020_28940 [BDD72274.1]; JCM4020_25820 [BDD71962.1]; JCM4020_24970 (fragment) [BDD71877.1]; JCM4020_19500 [BDD71330.1]; JCM4020_49330 [BDD74313.1]; JCM4020_51400 [BDD74520.1]; JCM4020_52900 [BDD74670.1]; JCM4020_47150 [BDD74095.1]
GHnc+CBM50 (2): JCM4020_32760 [BDD72656.1]; JCM4020_09740 [BDD70354.1]
GT1 (2): JCM4020_62480 [BDD75628.1]; JCM4020_00220 [BDD69402.1]
GT2 (23): JCM4020_63470 [BDD75727.1]; JCM4020_63480 [BDD75728.1]; JCM4020_63390 [BDD75719.1]; JCM4020_03730 [BDD69753.1]; JCM4020_31580 [BDD72538.1]; JCM4020_27630 [BDD72143.1]; JCM4020_28700 [BDD72250.1]; JCM4020_11470 [BDD70527.1]; JCM4020_15580 [BDD70938.1]; JCM4020_10860 [BDD70466.1]; JCM4020_27620 [BDD72142.1]; JCM4020_31590 [BDD72539.1]; JCM4020_31750 [BDD72555.1]; JCM4020_30170 [BDD72397.1]; JCM4020_31600 [BDD72540.1]; JCM4020_41350 [BDD73515.1]; JCM4020_49900 [BDD74370.1]; JCM4020_38720 [BDD73252.1]; JCM4020_49870 [BDD74367.1]; JCM4020_47760 [BDD74156.1]; JCM4020_39980 [BDD73378.1]; JCM4020_39240 [BDD73304.1]; JCM4020_51630 [BDD74543.1]
GT4 (15): JCM4020_57730 [BDD75153.1]; JCM4020_67940 [BDD76174.1]; JCM4020_61800 [BDD75560.1]; JCM4020_63430 [BDD75723.1]; JCM4020_03660 [BDD69746.1]; JCM4020_09620 [BDD70342.1]; JCM4020_27650 [BDD72145.1]; JCM4020_16640 [BDD71044.1]; JCM4020_28910 [BDD72271.1]; JCM4020_28860 [BDD72266.1]; JCM4020_24820 [BDD71862.1]; JCM4020_22810 [BDD71661.1]; JCM4020_19230 [BDD71303.1]; JCM4020_52870 [BDD74667.1]; JCM4020_43330 (MshA) [BDD73713.1]
GT9 (2): JCM4020_63460 [BDD75726.1]; JCM4020_63410 [BDD75721.1]
GT20 (1): JCM4020_44210 [BDD73801.1]
GT28 (2): JCM4020_12530 [BDD70633.1]; JCM4020_22340 (MurG) [BDD71614.1]
GT35 (1): JCM4020_55590 [BDD74939.1]
GT39 (1): JCM4020_33320 [BDD72712.1]
GT51 (4): JCM4020_30760 [BDD72456.1]; JCM4020_36750 [BDD73055.1]; JCM4020_51510 [BDD74531.1]; JCM4020_40350 [BDD73415.1]
GT81 (1): JCM4020_44230 [BDD73803.1]
GT87 (1): JCM4020_25060 [BDD71886.1]
GT119 (4): JCM4020_22350 [BDD71615.1]; JCM4020_27840 [BDD72164.1]; JCM4020_39790 [BDD73359.1]; JCM4020_54170 [BDD74797.1]
GT121 (1): JCM4020_28880 [BDD72268.1]
GTnc (4): JCM4020_63420 [BDD75722.1]; JCM4020_18950 [BDD71275.1]; JCM4020_32110 [BDD72591.1]; JCM4020_47750 [BDD74155.1]
PL1 (2): JCM4020_30020 [BDD72382.1]; JCM4020_20280 [BDD71408.1]
PL3 (1): JCM4020_12370 [BDD70617.1]
PL8 (1): JCM4020_56510 [BDD75031.1]
PL11 (1): JCM4020_66890 [BDD76069.1]
PL12 (1): JCM4020_03630 [BDD69743.1]
PL26 (1): JCM4020_16750 [BDD71055.1]
CE4 (3): JCM4020_63360 [BDD75716.1]; JCM4020_09360 [BDD70316.1]; JCM4020_38430 [BDD73223.1]
CE4+CBM2 (1): JCM4020_24550 [BDD71835.1]
CE4+GT2 (2): JCM4020_31390 [BDD72519.1]; JCM4020_46860 [BDD74066.1]
CE7 (1): JCM4020_70550 [BDD76435.1]
CE8 (1): JCM4020_20270 [BDD71407.1]
CE9 (1): JCM4020_44150 [BDD73795.1]
CE12 (1): JCM4020_20290 [BDD71409.1]
CE14 (3): JCM4020_76380 [BDD77018.1]; JCM4020_52380 (MshB) [BDD74618.1]; JCM4020_50820 (McA) [BDD74462.1]
AA10 (4): JCM4020_04580 [BDD69838.1]; JCM4020_06230 [BDD70003.1]; JCM4020_18770 [BDD71257.1]; JCM4020_30140 [BDD72394.1]
AA10+CBM2 (1): JCM4020_13170 [BDD70697.1]
AA10+CBM5 (2): JCM4020_65440 [BDD75924.1]; JCM4020_72270 [BDD76607.1]
CBM2 (1): JCM4020_58810 [BDD75261.1]
CBM2+GH18 (3): JCM4020_60880 [BDD75468.1]; JCM4020_29800 [BDD72360.1]; JCM4020_54920 [BDD74872.1]
CBM2+GH48 (1): JCM4020_66930 [BDD76073.1]
CBM2+GH5 (1): JCM4020_76440 [BDD77024.1]
CBM2+GH6 (1): JCM4020_66940 [BDD76074.1]
CBM3+GHnc (1): JCM4020_05130 [BDD69893.1]
CBM4+GH9 (1): JCM4020_07530 [BDD70133.1]
CBM6 (2): JCM4020_67190 [BDD76099.1]; JCM4020_71690 [BDD76549.1]
CBM6+CBM13 (1): JCM4020_72120 [BDD76592.1]
CBM12 (4): JCM4020_08180 [BDD70198.1]; JCM4020_13550 [BDD70735.1]; JCM4020_47870 [BDD74167.1]; JCM4020_39750 [BDD73355.1]
CBM12+GH19 (1): JCM4020_72660 [BDD76646.1]
CBM13 (5): JCM4020_77860 [BDD77166.1]; JCM4020_72110 [BDD76591.1]; JCM4020_66020 [BDD75982.1]; JCM4020_03210 [BDD69701.1]; JCM4020_25540 [BDD71934.1]
CBM13+GH62 (1): JCM4020_60670 (AbfB) [BDD75447.1]
CBM16+GH18 (2): JCM4020_57650 [BDD75145.1]; JCM4020_51150 [BDD74495.1]
CBM25+CBM25+GH13 (1): JCM4020_70170 [BDD76397.1]
CBM32+CBM32 (1): JCM4020_03220 [BDD69702.1]
CBM32+CBM32+CBM32+GH87 (1): JCM4020_70130 [BDD76393.1]
CBM32+CBM32+GH55 (1): JCM4020_05240 [BDD69904.1]
CBM32+CBM32+GH87 (1): JCM4020_70350 [BDD76415.1]
CBM35 (2): JCM4020_04820 [BDD69862.1]; JCM4020_44130 [BDD73793.1]
CBM35+PL9 (1): JCM4020_72300 [BDD76610.1]
CBM48+GH13 (6): JCM4020_62400 [BDD75620.1]; JCM4020_62360 [BDD75616.1]; JCM4020_73360 (Glgb2) [BDD76716.1]; JCM4020_73420 [BDD76722.1]; JCM4020_55550 (Glgb1) [BDD74935.1]; JCM4020_55730 [BDD74953.1]
CBM50 (3): JCM4020_69180 [BDD76298.1]; JCM4020_32770 [BDD72657.1]; JCM4020_43790 [BDD73759.1]
CBM67+GH78 (1): JCM4020_04650 [BDD69845.1]
CBMnc (5): JCM4020_07520 [BDD70132.1]; JCM4020_46100 [BDD73990.1]; JCM4020_43880 [BDD73768.1]; JCM4020_46170 [BDD73997.1]; JCM4020_43890 [BDD73769.1]
CBMnc+GH92 (1): JCM4020_61610 [BDD75541.1]